Pathway: monoterpenoid biosynthetic pathway
Species: Mus musculus
Database: Rat Genome Database Pathway Ontology annotations
Description: Those metabolic reactions involved in the synthesis of monoterpenoids. Terpenoids are a large class of naturally-occurring organic chemicals. They are derived from five-carbon units and are modified in manifold ways.
Identifier: PW:0000166
Parent terms: is a terpenoid biosynthetic pathway
Evidence codes: IEA electronic annotation

Genes annotated directly: IEA from KEGG (26):
- Cd38 (CD38 antigen)
- Nt5m (5',3'-nucleotidase, mitochondrial)
- Nnt (nicotinamide nucleotide transhydrogenase)
- Aox2 (aldehyde oxidase 2)
- Nt5c1a (5'-nucleotidase, cytosolic IA)
- Nadk (NAD kinase)
- Nt5c3 (5'-nucleotidase, cytosolic III)
- Pnp2 (purine-nucleoside phosphorylase 2)
- Enpp3 (ectonucleotide pyrophosphatase/phosphodiesterase 3)
- Nmnat3 (nicotinamide nucleotide adenylyltransferase 3)
- Enpp1 (ectonucleotide pyrophosphatase/phosphodiesterase 1)
- Nt5e (5' nucleotidase, ecto)
- Naprt (nicotinate phosphoribosyltransferase)
- Pnp (purine-nucleoside phosphorylase)
- Nnmt (nicotinamide N-methyltransferase)
- Bst1 (bone marrow stromal cell antigen 1)
- Qprt (quinolinate phosphoribosyltransferase)
- Nt5c1b (5'-nucleotidase, cytosolic IB)
- Aox1 (aldehyde oxidase 1)
- Nmnat2 (nicotinamide nucleotide adenylyltransferase 2)
- Nt5c (5',3'-nucleotidase, cytosolic)
- Nt5c2 (5'-nucleotidase, cytosolic II)
- Nudt12 (nudix hydrolase 12)
- Nadsyn1 (NAD synthetase 1)
- Nmnat1 (nicotinamide nucleotide adenylyltransferase 1)
- Nampt (nicotinamide phosphoribosyltransferase)
